One subsystem of EMBL GEMs Methylobacterium phyllostachyos BL47, a genome-scale metabolic model of Methylobacterium phyllostachyos BL47: 19 reactions and 28 genes.
The model file names no subsystems; reactions are grouped by the subsystem or pathway that their identifiers have in BiGG, VMH, KEGG or MetaCyc, so a group may be only a fragment of its pathway.

1. 3-deoxy-D-arabino-heptulosonate 7-phosphate synthetase, EC 2.5.1.54
   D-Erythrose 4-phosphate + H2O + Phosphoenolpyruvate -> 2-Dehydro-3-deoxy-D-arabino-heptonate 7-phosphate + Phosphate  (cytosol)
   Genes: WP_091720568.1

2. 3-dehydroquinate synthase, EC 4.2.3.4
   2-Dehydro-3-deoxy-D-arabino-heptonate 7-phosphate -> 3-Dehydroquinate + Phosphate  (cytosol)
   Genes: WP_091713873.1

3. 3-dehydroquinate dehydratase, irreversible, EC 4.2.1.10
   3-Dehydroquinate -> 3-Dehydroshikimate + H2O  (cytosol)
   Genes: WP_091712814.1 or WP_091712968.1

4. Shikimate dehydrogenase, EC 1.1.1.282
   3-Dehydroshikimate + H+ + NADPH <-> NADP+ + Shikimate  (cytosol)
   Genes: WP_091716491.1

5. Shikimate kinase, EC 2.7.1.71
   ATP + Shikimate -> ADP + H+ + Shikimate 5-phosphate  (cytosol)
   Genes: WP_091713236.1 or WP_091721441.1

6. 3-phosphoshikimate 1-carboxyvinyltransferase, EC 2.5.1.19
   Phosphoenolpyruvate + Shikimate 5-phosphate <-> 5-O-(1-Carboxyvinyl)-3-phosphoshikimate + Phosphate  (cytosol)
   Genes: WP_091715738.1

7. Chorismate synthase, EC 4.2.3.5
   5-O-(1-Carboxyvinyl)-3-phosphoshikimate -> Chorismate + Phosphate  (cytosol)
   Genes: WP_091716112.1

8. Anthranilate synthase, EC 4.1.3.27
   Chorismate + L-Glutamine -> Anthranilate + L-Glutamate + H+ + Pyruvate  (cytosol)
   Genes: WP_091715106.1 or (WP_091714617.1 and WP_091716562.1)

9. Anthranilate phosphoribosyltransferase, EC 2.4.2.18
   Anthranilate + 5-Phospho-alpha-D-ribose 1-diphosphate -> Diphosphate + N-(5-Phospho-D-ribosyl)anthranilate  (cytosol)
   Genes: WP_091714615.1 or WP_091715106.1

10. Phosphoribosylanthranilate isomerase (irreversible), EC 5.3.1.24
   N-(5-Phospho-D-ribosyl)anthranilate -> 1-(2-Carboxyphenylamino)-1-deoxy-D-ribulose 5-phosphate  (cytosol)
   Genes: WP_091721171.1

11. Indole-3-glycerol-phosphate synthase, EC 4.1.1.48
   1-(2-Carboxyphenylamino)-1-deoxy-D-ribulose 5-phosphate + H+ -> C'-(3-Indolyl)-glycerol 3-phosphate + CO2 + H2O  (cytosol)
   Genes: WP_091714614.1

12. Tryptophan synthase (indoleglycerol phosphate), EC 4.2.1.20
   C'-(3-Indolyl)-glycerol 3-phosphate + L-Serine -> Glyceraldehyde 3-phosphate + H2O + L-Tryptophan  (cytosol)
   Genes: WP_091714920.1 and WP_091722133.1

13. Tryptophan synthase (indoleglycerol phosphate), EC 4.2.1.20
   C'-(3-Indolyl)-glycerol 3-phosphate -> Glyceraldehyde 3-phosphate + Indole  (cytosol)
   Genes: WP_091714920.1

14. Tryptophan synthase (indole), EC 4.2.1.20
   Indole + L-Serine -> H2O + L-Tryptophan  (cytosol)
   Genes: WP_091722133.1

15. Phenylalanine transaminase, EC 2.6.1.9
   2-Oxoglutarate + L-Phenylalanine <-> L-Glutamate + Phenylpyruvate  (cytosol)
   Genes: WP_091712590.1 or WP_091716364.1 or WP_091716819.1 or WP_091717211.1 or WP_091718496.1 or WP_091719222.1 or WP_091720844.1 or WP_091722121.1

16. Tyrosine transaminase, EC 2.6.1.1, 2.6.1.5, 2.6.1.57
   2-Oxoglutarate + L-Tyrosine <-> 3-(4-Hydroxyphenyl)pyruvate + L-Glutamate  (cytosol)
   Genes: WP_091712590.1 or WP_091716364.1 or WP_091716819.1 or WP_091717211.1 or WP_091720844.1 or WP_091722121.1

17. Chorismate mutase, EC 5.4.99.5
   Chorismate -> Prephenate  (cytosol)
   Genes: WP_091718789.1

18. Prephenate dehydrogenase, EC 1.3.1.12
   NAD+ + Prephenate -> 3-(4-Hydroxyphenyl)pyruvate + CO2 + NADH  (cytosol)
   Genes: WP_091715738.1 or WP_091718789.1 or WP_091722124.1

19. Prephenate dehydratase, EC 4.2.1.91
   H+ + Prephenate -> CO2 + H2O + Phenylpyruvate  (cytosol)
   Genes: WP_091718725.1

Genes: WP_091714615.1, WP_091715106.1, WP_091714617.1, WP_091716562.1, WP_091718789.1, WP_091716112.1, WP_091720568.1, WP_091713873.1, WP_091712814.1, WP_091712968.1, WP_091714614.1, WP_091712590.1, WP_091716364.1, WP_091716819.1, WP_091717211.1, WP_091718496.1, WP_091719222.1, WP_091720844.1, WP_091722121.1, WP_091715738.1, WP_091722124.1, WP_091718725.1, WP_091721171.1, WP_091716491.1, WP_091713236.1, WP_091721441.1, WP_091714920.1, WP_091722133.1

Subsystem: Tyrosine, Tryptophan, and Phenylalanine Metabolism